brassinosteroid biosynthesis II

Organism: Solanum pennellii
Source: SpennelliiCyc enzyme list, placed on PMN pathways by enzyme name (computationally predicted pathway/genome database)

Reactions in order:
1. campesterol => campest-4-en-3β-ol (EC 5.3.3.1; RXN-709)
   no enzyme is linked to this step in the database
2. campest-4-en-3β-ol + NAD+ => campest-4-en-3-one + NADH + H+ (EC 1.1.1.357; RXN-710)
   no enzyme is linked to this step in the database
3. H+ + campest-4-en-3-one + dioxygen + NADPH => (22α)-hydroxy-campest-4-en-3-one + H2O + NADP+ (EC 1.14.13; RXN-4231)
   enzyme: campest-4-en-3-one hydroxylase, encoded by Sopen07g029520, Sopen02g030050, Sopen02g038110
4. H+ + campesterol + dioxygen + NADPH => (22α)-hydroxy-campesterol + H2O + NADP+ (EC 1.14.13; RXN-4225)
   enzyme: campesterol,NADPH:oxygen oxidoreductase, encoded by Sopen07g029520, Sopen02g030050, Sopen02g038110
5. (22α)-hydroxy-campesterol + an oxidized electron carrier => (22α)-hydroxy-campest-4-en-3-one + a reduced two electron carrier (EC 1.1.99; RXN-4226)
   no enzyme is linked to this step in the database
6. H+ + (22α)-hydroxy-campest-4-en-3-one + NADPH => (22S,24R)-22-hydroxy-5α-ergostan-3-one + NADP+ (EC 1.3.1; RXN-4229)
   no enzyme is linked to this step in the database
   follows step 3
7. H+ + campest-4-en-3-one + NADPH => (5α)-campestan-3-one + NADP+ (EC 1.3.1; RXN-711)
   no enzyme is linked to this step in the database
   follows step 2
8. H+ + (5α)-campestan-3-one + dioxygen + NADPH => (22S,24R)-22-hydroxy-5α-ergostan-3-one + H2O + NADP+ (EC 1.14.13; RXN-4230)
   no enzyme is linked to this step in the database
9. (22S,24R)-22-hydroxy-5α-ergostan-3-one + a reduced two electron carrier => 6-deoxocathasterone + an oxidized electron carrier (EC 1.1; RXN-4228)
   no enzyme is linked to this step in the database
   follows step 6
10. (5α)-campestan-3-one + a reduced two electron carrier => campestanol + an oxidized electron carrier (EC 1.1; RXN-712)
   no enzyme is linked to this step in the database
   follows step 7
11. H+ + campestanol + dioxygen + NADPH => 6-deoxocathasterone + H2O + NADP+ (EC 1.14.13; RXN-773)
   enzyme: campestanol hydroxylase, encoded by Sopen07g029520, Sopen02g030050, Sopen02g038110
12. 6-deoxocathasterone + dioxygen + a reduced two electron carrier => 6-deoxoteasterone + H2O + an oxidized electron carrier (EC 1.14.99; RXN-774)
   enzyme: 6-deoxocathasterone hydroxylase, encoded by Sopen06g017700
   follows step 9
13. 6-deoxoteasterone + an oxidized electron carrier => 3-dehydro-6-deoxoteasterone + a reduced two electron carrier (EC 1.1; RXN-775)
   no enzyme is linked to this step in the database
14. (22S,24R)-22-hydroxy-5α-ergostan-3-one + dioxygen + NADPH + H+ => 3-dehydro-6-deoxoteasterone + NADP+ + H2O (EC 1.14.13.112; RXN-11101)
   enzyme: (22S)-22-hydroxy-5alpha-campestan-3-one C-23 hydroxylase, encoded by Sopen02g029410, Sopen03g040320
   follows step 6
15. H+ + (22α)-hydroxy-campest-4-en-3-one + NADPH + dioxygen => (22R,23R)-22,23-dihydroxy-campest-4-en-3-one + NADP+ + H2O (EC 1.14.13; RXN-11530)
   enzyme: (22S)-22-hydroxy-campest-4-en-3-one C-23 hydroxylase, encoded by Sopen02g029410, Sopen03g040320
   follows step 5
16. H+ + (22α)-hydroxy-campesterol + NADPH + dioxygen => (22R,23R)-22,23-dihydroxycampesterol + NADP+ + H2O (EC 1.14.13; RXN-11529)
   enzyme: (22S)-22-hydroxy-campesterol C-23 hydroxylase, encoded by Sopen02g029410, Sopen03g040320
   follows step 4
17. (22R,23R)-22,23-dihydroxycampesterol + an oxidized electron carrier => (22R,23R)-22,23-dihydroxy-campest-4-en-3-one + a reduced two electron carrier (EC 1.1.99; RXN-11533)
   no enzyme is linked to this step in the database
18. (22R,23R)-22,23-dihydroxy-campest-4-en-3-one + a reduced two electron carrier => 3-dehydro-6-deoxoteasterone + an oxidized electron carrier (EC 1.1; RXN-11534)
   no enzyme is linked to this step in the database
   follows step 15
19. 3-dehydro-6-deoxoteasterone + a reduced two electron carrier => 6-deoxotyphasterol + an oxidized electron carrier (EC 1.1; RXN-776)
   no enzyme is linked to this step in the database
   follows step 14, 13
20. a reduced two electron carrier + (22S,24R)-22-hydroxy-5α-ergostan-3-one => 3-epi-6-deoxocathasterone + an oxidized electron carrier (EC 1.1.99; RXN-11532)
   no enzyme is linked to this step in the database
   follows step 6
21. H+ + 3-epi-6-deoxocathasterone + NADPH + dioxygen => 6-deoxotyphasterol + NADP+ + H2O (EC 1.14.13; RXN-11531)
   enzyme: 3-epi-6-deoxocathasterone C-23 hydroxylase, encoded by Sopen02g029410, Sopen03g040320

Genes (6): Sopen07g029520, Sopen02g030050, Sopen02g038110, Sopen06g017700, Sopen02g029410, Sopen03g040320

Identifier: PWY-2582
Synonyms: brassinosteroid biosynthesis - C-22 oxidation branch
Pathway class: Brassinosteroid Biosynthesis
Part of: superpathway of C28 brassinosteroid biosynthesis
Linked pathways: 6-deoxotyphasterol -> brassinosteroid biosynthesis I
Evidence in the reference record: experimental
References: PMID 10377996, 12376657, 17138693

Summary (from the reference record of this pathway):
Brassinosteroids are steroidal hormones that regulate the growth and development of plants. Brassinosteroids are C27, C28 and C29 steroids depending on their C-24 alkyl substituents. More than 50 free, naturally occurring brassinosteroids have been identified in plants, of which brassinolide (BL) is the most biologically active C28, and together with its C28 congeners, is distributed widely in the plant kingdom [PMID 15012241]. The biosynthesis pathway of brassinolide was initially elucidated using cultured Catharanthus roseus cells. Extensive metabolic studies suggested parallel-branched brassinolide pathways, namely the early and late C-6 oxidation pathways [PMID 14502988]. It has been proposed that the late C-6 oxidation pathway plays a predominant role in the light, whereas the early C-6 oxidation pathway is dominant in the dark (see brassinosteroid biosynthesis I) [PMID 10982435]. Recent studies suggest that there is a crosstalk between these parallel pathways, implying that they are not totally autonomous. The operation of an early C-22 oxidation branch of the brassinosteroid biosynthetic pathway has also been demonstrated [PMID 12376657]. The existence of this alternative biosynthesis branch has been postulated from the study of the Arabidopsis thaliana sax1 and det2 mutants. This novel bypass pathway is composed of C22-hydroxylated compounds. The sax1 phenotype could be rescued by application of synthetic 22α-hydroxy-campest-4-en-3-one and 22α-hydroxy-5α-campestan-3-one. These compounds have since been detected in planta [PMID 12376657, 11489171]. This C22α-hydroxy pathway seems to be active in the dark as, under those conditions, its compounds can also phenotypically restore dwf4 and det2 [PMID 10377996]. The Arabidopsis DWF4 which encodes a CYP90B1 monooxygenase was subsequently cloned. In vitro kinetic analysis showed that the Km value for campesterol was 9 times lower than that for campestanol, and that the catalytic efficiency (Kcat/Km) for campesterol was 325 times higher than that for campestanol [PMID 16460510]. In Arabidopsis seedlings, the concentration of campesterol was found to be 58 times higher than that of campestanol. Taken together it suggests that campesterol is the major substrate of CYP90B1 and that the C-22 hydroxylation branch is the main route of brassinosteroid biosynthesis in plants (at least in Arabidopsis) [PMID 16460510]. Additional shortcuts by C-23 hydroxylation have also been detected recently [PMID 17138693].
